One subsystem of 2008672.3 (emmamglass/ProbioticsAndWomensHealth), a genome-scale metabolic model of Avrilella dinanensis: 7 reactions and 7 genes.
The model file names no subsystems; reactions are grouped by the subsystem or pathway that their identifiers have in BiGG, VMH, KEGG or MetaCyc, so a group may be only a fragment of its pathway.
Gene identifiers with a prefix, such as myr:MYRA21_1139, appear to be sequence matches in KEGG and can belong to other species.

reaction | equation | compartment | EC | gene rule | PMID
D-Allose-6-Phosphate Aldose-Ketose-Isomerase | D-Allose 6-phosphate <-> Allulose 6-phosphate | cytosol | 5.3.1.- | myr:MYRA21_1139 | -
Mannose-1-Phosphate Guanylyltransferase | D-Mannose1-phosphate + GTP -> GDP-mannose + PPi | cytosol | 2.7.7.13 | fco:FCOL_10845 | -
GDP-D-mannose 4,6-dehydratase | GDP-mannose -> GDP-4-dehydro-D-rhamnose + H2O | cytosol | 4.2.1.47 | hty:BN2458_PEG0800 | -
beta-D-Fructan fructohydrolase | Levan + H2O <-> D-Fructose | cytosol | 3.2.1.80 | drc:G0Q07_16180 | -
D-Fructose 1-phosphate D-glyceraldehyde-3-phosphate-lyase | D-fructose-1-phosphate <-> Glycerone-phosphate + D-Glyceraldehyde | cytosol | 4.1.2.13 | fki:FK004_07770 | -
D-Mannose 6-phosphate 1,6-phosphomutase | D-Mannose1-phosphate <-> D-mannose-6-phosphate | cytosol | 5.4.2.8 | fcr:HYN56_21675 | -
D-mannose-6-phosphate aldose-ketose-isomerase | D-mannose-6-phosphate <-> 6-O-phosphonato-beta-D-fructofuranose | cytosol | 5.3.1.8 | fpo:FPG3_09105 | -

Subsystem: Fructose and mannose metabolism